L-arginine biosynthesis in Actinomadura macrotermitis

Class: Amino-acid biosynthesis. Proteins placed by automatic annotation (unreviewed entries).

Sub-pathway: N(2)-acetyl-L-ornithine from L-glutamate
Step 1 of 4: amino-acid N-acetyltransferase (EC 2.3.1.1); glutamate N-acetyltransferase (EC 2.3.1.35). Genes: argJ (ACRB68_79430, A0A7K0CAM2)
  L-glutamate + acetyl-CoA = N-acetyl-L-glutamate + CoA + H(+) [RHEA:24292]
  N(2)-acetyl-L-ornithine + L-glutamate = N-acetyl-L-glutamate + L-ornithine [RHEA:15349]
Step 2 of 4: acetylglutamate kinase (EC 2.7.2.8). Genes: argB (ACRB68_79440, A0A7K0C8P1)
  N-acetyl-L-glutamate + ATP = N-acetyl-L-glutamyl 5-phosphate + ADP [RHEA:14629]
Step 3 of 4: N-acetyl-gamma-glutamyl-phosphate reductase (EC 1.2.1.38). Genes: argC (ACRB68_79420, A0A7K0C8W3)
  N-acetyl-L-glutamate 5-semialdehyde + phosphate + NADP(+) = N-acetyl-L-glutamyl 5-phosphate + NADPH + H(+) [RHEA:21588]
Step 4 of 4: acetylornithine transaminase (EC 2.6.1.11). Genes: argD (ACRB68_79450, A0A7K0C8V4)
  N(2)-acetyl-L-ornithine + 2-oxoglutarate = N-acetyl-L-glutamate 5-semialdehyde + L-glutamate [RHEA:18049]

Sub-pathway: carbamoyl phosphate from bicarbonate
Step 1 of 1: carbamoyl-phosphate synthase (glutamine-hydrolyzing) (EC 6.3.5.5). Genes: carA (ACRB68_04500, A0A7K0BMK9)
  hydrogencarbonate + L-glutamine + 2 ATP + H2O = carbamoyl phosphate + L-glutamate + 2 ADP + phosphate + 2 H(+) [RHEA:18633]
  L-glutamine + H2O = L-glutamate + NH4(+) [RHEA:15889]
Step 1 of 1: carbamoyl-phosphate synthase (glutamine-hydrolyzing) (EC 6.3.5.5); carbamoyl-phosphate synthase (ammonia) (EC 6.3.4.16). Genes: carB_1 (ACRB68_04490, A0A7K0BML2)
  hydrogencarbonate + L-glutamine + 2 ATP + H2O = carbamoyl phosphate + L-glutamate + 2 ADP + phosphate + 2 H(+) [RHEA:18633]
  hydrogencarbonate + NH4(+) + 2 ATP = carbamoyl phosphate + 2 ADP + phosphate + 2 H(+) [RHEA:18029]

Sub-pathway: L-arginine from L-ornithine and carbamoyl phosphate
Step 2 of 3: argininosuccinate synthase (EC 6.3.4.5). Genes: argG (ACRB68_79480, A0A7K0C8M3)
  L-citrulline + L-aspartate + ATP = 2-(N(omega)-L-arginino)succinate + AMP + diphosphate + H(+) [RHEA:10932]
Step 3 of 3: argininosuccinate lyase (EC 4.3.2.1). Genes: argH (ACRB68_79490, A0A7K0C8N8)
  2-(N(omega)-L-arginino)succinate = fumarate + L-arginine [RHEA:24020]

Not placed at a step:
Other members. Genes: argR (ACRB68_79470, A0A7K0C8R5)
